Quorum sensing - Borreliella yangtzensis
KEGG pathway byn02024
Organism: Borreliella yangtzensis (Prokaryotes > Bacteria > Spirochaetota > Borreliella)
Derived from the reference map by orthology, which does not show that the pathway is active here.
Class: Cellular Processes > Cellular community - prokaryotes

Quorum sensing (QS) is a regulatory system that allows bacteria to share information about cell density and adjust gene expression accordingly. All QS bacteria produce and release chemical signal molecules called autoinducers (AIs) that increase in concentration as a function of cell density. The most commonly studied AIs belong to one of the following three categories: acylated homoserine lactones, also referred to as AI-1, used by Gram-negative bacteria; peptide signals, used by Gram-positive bacteria; and AI-2, used by both Gram-negative and Gram-positive bacteria. QS can be divided into at least 4 steps: production of AIs by the bacterial cell; release of AIs, either actively or passively, into the surrounding environment; recognition of AIs by specific receptors; and leading to changes in gene regulation once they exceed a threshold concentration. The processes controlled by QS include virulence, competence, conjugation, antibiotic production, motility, sporulation, and biofilm formation.

Interactions and regulation (reference wiring, genes placed by orthology)
Key: -> activation, -| inhibition, => induced expression, =| repressed expression, --- binding, -+- dissociation, ..> indirect effect, -/- lost interaction, ... state change.
QIA34_02410 [luxS] is linked to R-THMF (relation type not given)

Genes
QIA34_02410: S-ribosylhomocysteine lyase [K07173; EC 4.4.1.21]
QIA34_01240: AMP-binding protein [K01897; EC 6.2.1.3]
QIA34_03515: AMP-binding protein [K01897; EC 6.2.1.3]
QIA34_00075: peptide ABC transporter substrate-binding protein [K15580]
QIA34_00390: peptide ABC transporter substrate-binding protein [K15580]
QIA34_02180: peptide ABC transporter substrate-binding protein [K15580]
QIA34_02185: peptide ABC transporter substrate-binding protein [K15580]
QIA34_02190: peptide ABC transporter substrate-binding protein [K15580]
QIA34_02195: ABC transporter permease [K15581]
QIA34_02200: ABC transporter permease [K15582]
QIA34_02205: ABC transporter ATP-binding protein [K15583]
QIA34_02210: ATP-binding cassette domain-containing protein [K10823]
QIA34_04330: ABC transporter permease subunit [K02033]
yidC (QIA34_02755): membrane protein insertase YidC [K03217]
secE (QIA34_02500): preprotein translocase subunit SecE [K03073]
secG (QIA34_00830): preprotein translocase subunit SecG [K03075]
secY (QIA34_03050): preprotein translocase subunit SecY [K03076]
yajC (QIA34_03840): preprotein translocase subunit YajC [K03210]
secA (QIA34_01310): preprotein translocase subunit SecA [K03070; EC 7.4.2.8]
ftsY (QIA34_00940): signal recognition particle-docking protein FtsY [K03110]
ffh (QIA34_04055): signal recognition particle protein [K03106; EC 3.6.5.4]
